A KEGG organism pathway
Organism: Methanolobus zinderi (Prokaryotes > Archaea > Methanobacteriota > Methanolobus)
Genes are placed on KEGG's reference pathway by orthology. The organism may not use every step.
Only part of this genome's gene assignments is listed here.

[Genes]
* HWN40_13340: protein translocase SEC61 complex subunit gamma [K07342]
* HWN40_02200: CDC48 family AAA ATPase [K13525]
* HWN40_11790: CDC48 family AAA ATPase [K13525]
* HWN40_04320: Hsp20/alpha crystallin family protein [K13993]
* HWN40_08960: Hsp20/alpha crystallin family protein [K13993]

Name of this pathway: Protein processing in endoplasmic reticulum - Methanolobus zinderi
KEGG pathway mzi04141
Class: Genetic Information Processing > Folding, sorting and degradation
